A KEGG organism pathway
Organism: Streptococcus canis (Prokaryotes > Bacteria > Bacilli > Streptococcus)
Projected from a reference pathway through KEGG orthologs, so not all of it need apply to this organism.

## Reactions
Acetyl-CoA => Acetoacetyl-CoA. 2 Acetyl-CoA <=> CoA + Acetoacetyl-CoA (R00238, EC 2.3.1.9). Catalysed by acetyl-CoA C-acetyltransferase: thlA (NCTC12191_00383), atoB (NCTC12191_01112).
Glycine => L-Serine. 5,10-Methylenetetrahydrofolate + Glycine + H2O <=> Tetrahydrofolate + L-Serine (R00945, EC 2.1.2.1). Catalysed by glycine hydroxymethyltransferase: glyA (NCTC12191_01562).
Glycine => Ammonia. Glycine + Tetrahydrofolate + NAD+ <=> 5,10-Methylenetetrahydrofolate + Ammonia + CO2 + NADH + H+ (R01221, EC 1.4.1.27). Catalysed by dihydrolipoyl dehydrogenase: NCTC12191_01449.
L-Glutamate => L-Glutamine. ATP + L-Glutamate + Ammonia <=> ADP + Orthophosphate + L-Glutamine (R00253, EC 6.3.1.2). Catalysed by glutamine synthetase: glnA (NCTC12191_00857).
4-Hydroxy-2-oxoglutarate <=> Pyruvate + Glyoxylate (R00470, EC 4.1.3.42). Catalysed by 2-dehydro-3-deoxyphosphogluconate aldolase / (4S)-4-hydroxy-2-oxoglutarate aldolase: kgdA (NCTC12191_01984).

The pathway described above: Glyoxylate and dicarboxylate metabolism - Streptococcus canis
KEGG pathway scai00630
Class: Metabolism > Carbohydrate metabolism
